Pathway: Selenocompound metabolism - Amyelois transitella (navel orangeworm)
KEGG pathway atra00450
Organism: Amyelois transitella (navel orangeworm) (Eukaryotes > Animals > Insects > Lepidoptera)
The steps and any description are KEGG's general ones. This genome's genes are matched to them by orthology.
Only part of this genome's gene assignments is listed here.
Class: Metabolism > Metabolism of other amino acids

Reactions:
- Hydrogen selenide => Selenophosphoric acid. ATP + Hydrogen selenide + H2O <=> AMP + Selenophosphoric acid + Orthophosphate (R03595, EC 2.7.9.3). Catalysed by selenide, water dikinase: Sps1 (106137244).
- Selenate => Adenylyl selenate. ATP + Selenate <=> Diphosphate + Adenylyl selenate (R04929, EC 2.7.7.4). Catalysed by 3'-phosphoadenosine 5'-phosphosulfate synthase: Papss (106139433).
- Se-Methyl-L-selenocysteine => Methaneselenol. Se-Methyl-L-selenocysteine + H2O <=> Pyruvate + Ammonia + Methaneselenol (R09366, EC 4.4.1.1). Catalysed by cystathionine gamma-lyase: Cth (106140153).
- L-Selenomethionine => Methaneselenol. L-Selenomethionine + H2O <=> Methaneselenol + Ammonia + 2-Oxobutanoate (R04770, EC 4.4.1.1). Catalysed by cystathionine gamma-lyase: Cth.
- Selenite => Hydrogen selenide. Hydrogen selenide + 3 NADP+ + 3 H2O <=> Selenite + 3 NADPH + 5 H+ (R03596, EC 1.8.1.9). Catalysed by thioredoxin reductase (NADPH): Trxr1 (106140517).
- Methylselenic acid => Methaneselenol. 2 NADPH + 2 H+ + Methylselenic acid <=> 2 NADP+ + 2 H2O + Methaneselenol (R09372, EC 1.8.1.9). Catalysed by thioredoxin reductase (NADPH): Trxr1.
